Protein modification > targeting peptide maturation > endomembrane system > site-1 protease (S1P)
Manihot esculenta, MapMan bin assignment (MapMan store resource 540)

Identifier: 18.11.1.2
Parent bin: Protein modification > targeting peptide maturation > endomembrane system

Genes assigned to this bin (1):
- LOC110603909 (subtilisin-like protease SBT6.1)
